Guanine degradation in Gymnodraco acuticeps

Class: Purine metabolism. Proteins placed by automatic annotation (unreviewed entries).

Sub-pathway: xanthine from guanine
Step 1 of 1: guanine deaminase (EC 3.5.4.3). Genes: gda (A0A6P8VT25)
  guanine + H2O + H(+) = xanthine + NH4(+) [RHEA:14665]
